FMN biosynthesis in Lampropedia puyangensis

Class: Cofactor biosynthesis. Proteins placed by automatic annotation (unreviewed entries).

Sub-pathway: FMN from riboflavin (ATP route)
Step 1 of 1: riboflavin kinase (EC 2.7.1.26); FAD synthase (EC 2.7.7.2). Genes: E9531_15440 (A0A4S8EYK2)
  riboflavin + ATP = FMN + ADP + H(+) [RHEA:14357]
  FMN + ATP + H(+) = FAD + diphosphate [RHEA:17237]
